Secondary metabolism > terpenoids > methylerythritol phosphate (MEP) pathway > 4-diphosphocytidyl-2-C-methyl-D-erythritol kinase
Zostera marina, MapMan bin assignment (PLAZA 5.0)

Identifier: 9.1.2.5
Parent bin: Secondary metabolism > terpenoids > methylerythritol phosphate (MEP) pathway

Genes assigned to this bin (1):
- Zosma03g29900
